Transport in Chitinimonas koreensis DSM 17726
Subsystem of EMBL GEMs Chitinimonas koreensis DSM 17726, a genome-scale metabolic model of Chitinimonas koreensis DSM 17726. It holds 51 reactions and 53 genes.
The model file names no subsystems; reactions are grouped by the subsystem or pathway that their identifiers have in BiGG, VMH, KEGG or MetaCyc, so a group may be only a fragment of its pathway.

1. 2 Phosphoglycolate transport inout via proton symport
   H+ [extracellular space] + 2-Phosphoglycolate [extracellular space] ⇌ 2-Phosphoglycolate [cytosol] + H+ [cytosol]

2. L-arabinose transport via ABC system, EC 3.6.3.17
   ATP [cytosol] + H2O [cytosol] + L-Arabinose [extracellular space] → ADP [cytosol] + L-Arabinose [cytosol] + H+ [cytosol] + Phosphate [cytosol]
   Genes: WP_028445308.1 and WP_034606353.1 and WP_034606411.1

3. Calcium efflux  via ABC system, EC 3.6.3, 3.6.3.8
   ATP [cytosol] + Calcium [cytosol] + H2O [cytosol] → ADP [cytosol] + H+ [cytosol] + Phosphate [cytosol] + Calcium [extracellular space]
   Genes: WP_028447635.1

4. Citrate transport in via Ni complex
   Citrate [extracellular space] + H+ [extracellular space] + Nickel [extracellular space] → Citrate [cytosol] + H+ [cytosol] + Nickel [cytosol]

5. Cobalt (Co+2) transport via diffusion (extracellular to cytoplasm)
   Co2+ [cytosol] ⇌ Co2+ [extracellular space]
   Genes: WP_028444514.1 or WP_028445559.1

6. Chromate transport out via proton antiport
   H+ [extracellular space] + Chromate [cytosol] → H+ [cytosol] + Chromate [extracellular space]

7. Copper export via ATPase, EC 3.6.3.4
   ATP [cytosol] + Cu2+ [cytosol] + H2O [cytosol] → ADP [cytosol] + H+ [cytosol] + Phosphate [cytosol] + Cu2+ [extracellular space]
   Genes: WP_028445266.1 or WP_028447308.1 or WP_034607814.1

8. Dextrin transport in via proton symport
   H+ [extracellular space] + Dextrin [extracellular space] → H+ [cytosol] + Dextrin [cytosol]

9. Ethanolamine transport inout via proton symport
   Ethanolamine [extracellular space] + H+ [extracellular space] → Ethanolamine [cytosol] + H+ [cytosol]
   Genes: WP_051318829.1

10. Iron (II) transport via ABC system
   ATP [cytosol] + H2O [cytosol] + Fe2+ [extracellular space] → ADP [cytosol] + Fe2+ [cytosol] + H+ [cytosol] + Phosphate [cytosol]
   Genes: WP_028445213.1 or WP_028445869.1

11. Iron  III  dicitrate transport via ABC system
   ATP [cytosol] + H2O [cytosol] + 2 Citrate [extracellular space] + Fe3+ [extracellular space] → ADP [cytosol] + 2 Citrate [cytosol] + Fe3+ [cytosol] + H+ [cytosol] + Phosphate [cytosol]
   Genes: WP_028444622.1

12. D-fructose transport via PEP:Pyr PTS
   Phosphoenolpyruvate [cytosol] + D-Fructose [extracellular space] → D-Fructose 1-phosphate [cytosol] + Pyruvate [cytosol]
   Genes: WP_028445892.1 or (WP_028445892.1 and WP_028447222.1 and WP_028447223.1)

13. D-galactonate transport via proton symport, reversible
   D-Galactonate [extracellular space] + H+ [extracellular space] ⇌ D-Galactonate [cytosol] + H+ [cytosol]

14. D-glucose transport via ABC system, EC 3.6.3.17
   ATP [cytosol] + H2O [cytosol] + D-Glucose [extracellular space] → ADP [cytosol] + D-Glucose [cytosol] + H+ [cytosol] + Phosphate [cytosol]
   Genes: WP_028446512.1 and WP_028447999.1 and WP_034607100.1

15. Glucan transport via ATP transporter
   ATP [cytosol] + H2O [cytosol] + Beta-1,3/1,4-glucan (Barley, n=6, Glc beta1->3,4 Glc) [extracellular space] → ADP [cytosol] + H+ [cytosol] + Phosphate [cytosol] + Beta-1,3/1,4-glucan (Barley, n=6, Glc beta1->3,4 Glc) [cytosol]

16. Glucan transport via ATP transporter
   ATP [cytosol] + H2O [cytosol] + Beta-1,3/1,4-glucan (Barley, n=4, Glc beta1->3,4 Glc) [extracellular space] → ADP [cytosol] + H+ [cytosol] + Phosphate [cytosol] + Beta-1,3/1,4-glucan (Barley, n=4, Glc beta1->3,4 Glc) [cytosol]

17. Glycine betaine transport via proton symport, reversible
   Glycine betaine [extracellular space] + H+ [extracellular space] ⇌ Glycine betaine [cytosol] + H+ [cytosol]

18. Hexadecanoate transport via proton symport
   H+ [extracellular space] + Hexadecanoate (n-C16:0) [extracellular space] → H+ [cytosol] + Hexadecanoate (n-C16:0) [cytosol]
   Genes: WP_028444715.1

19. Hexadecanoate transport via proton symport
   H+ [periplasm] + Hexadecanoate (n-C16:0) [periplasm] → H+ [cytosol] + Hexadecanoate (n-C16:0) [cytosol]
   Genes: WP_028444705.1 or WP_028444715.1

20. Indoleacetaldehyde transport  extracellular
   Indole 3 acetaldehyde [cytosol] ⇌ Indole 3 acetaldehyde [extracellular space]

21. Laminoribiose transport via ABC-transporter
   ATP [cytosol] + H2O [cytosol] + Laminaribiose [extracellular space] → ADP [cytosol] + H+ [cytosol] + Phosphate [cytosol] + Laminaribiose [cytosol]

22. L lysine transport out via proton antiport reversible
   L-Lysine [cytosol] + H+ [extracellular space] → H+ [cytosol] + L-Lysine [extracellular space]
   Genes: WP_034606931.1

23. Maltose transport via ABC system, EC 3.6.3.19
   ATP [cytosol] + H2O [cytosol] + Maltose [extracellular space] → ADP [cytosol] + H+ [cytosol] + Maltose [cytosol] + Phosphate [cytosol]
   Genes: (WP_028446512.1 and WP_028447999.1 and WP_034607100.1) or (WP_028446732.1 and WP_028446733.1 and WP_028446735.1 and WP_051319111.1 and WP_084300382.1)

24. MALTHPabc
   ATP [cytosol] + H2O [cytosol] + Maltoheptaose [extracellular space] → ADP [cytosol] + H+ [cytosol] + Maltoheptaose [cytosol] + Phosphate [cytosol]
   Genes: WP_028446512.1 and WP_028447999.1 and WP_034607100.1

25. Maltohexaose transport via ABC system
   ATP [cytosol] + H2O [cytosol] + Maltohexaose [extracellular space] → ADP [cytosol] + H+ [cytosol] + Maltohexaose [cytosol] + Phosphate [cytosol]
   Genes: WP_028446732.1 and WP_028446733.1 and WP_028446735.1 and WP_051319111.1 and WP_084300382.1

26. Maltotriose transport via ABC system, EC 3.6.3
   ATP [cytosol] + H2O [cytosol] + Maltotriose [extracellular space] → ADP [cytosol] + H+ [cytosol] + Maltotriose [cytosol] + Phosphate [cytosol]
   Genes: WP_028446732.1 and WP_028446733.1 and WP_028446735.1 and WP_051319111.1 and WP_084300382.1

27. D-mannose transport via PEP:Pyr PTS
   Phosphoenolpyruvate [cytosol] + D-Mannose [extracellular space] → D-Mannose 6-phosphate [cytosol] + Pyruvate [cytosol]
   Genes: WP_034607437.1

28. L-methionine transport via ABC system
   ATP [cytosol] + H2O [cytosol] + L-Methionine [extracellular space] → ADP [cytosol] + H+ [cytosol] + L-Methionine [cytosol] + Phosphate [cytosol]
   Genes: WP_028445878.1 and WP_028445879.1 and WP_028445880.1

29. Magnesium transport in/out via permease (no H+)
   Magnesium [extracellular space] → Magnesium [cytosol]
   Genes: WP_028444514.1 or WP_028445559.1 or WP_028445675.1 or WP_028447227.1

30. Nitrate transport in via proton symport
   H+ [extracellular space] + Nitrate [extracellular space] → H+ [cytosol] + Nitrate [cytosol]
   Genes: WP_028447908.1

31. O-antigen unit (O5) translocase
   H+ [periplasm] + Undecaprenyl diphosphate galactose-rhamnose-mannose-abequose-acetyl [cytosol] → H+ [cytosol] + Undecaprenyl diphosphate galactose-rhamnose-mannose-abequose-acetyl [periplasm]

32. O-antigen unit (O5) translocase
   Undecaprenyl diphosphate galactose-rhamnose-mannose-abequose-acetyl [periplasm] → Undecaprenyl diphosphate galactose-rhamnose-mannose-abequose-acetyl [extracellular space]

33. Octadecanoate transport via proton symport
   H+ [extracellular space] + Octadecanoate (n-C18:0) [extracellular space] → H+ [cytosol] + Octadecanoate (n-C18:0) [cytosol]
   Genes: WP_028444715.1

34. Octadecanoate transport via proton symport
   H+ [periplasm] + Octadecanoate (n-C18:0) [periplasm] → H+ [cytosol] + Octadecanoate (n-C18:0) [cytosol]
   Genes: WP_051319340.1

35. Octadecenoate transport via proton symport
   H+ [periplasm] + Octadecenoate (n-C18:1) [periplasm] → H+ [cytosol] + Octadecenoate (n-C18:1) [cytosol]
   Genes: WP_051319340.1

36. Phosphate transport via ABC system, EC 3.6.3.27
   ATP [cytosol] + H2O [cytosol] + Phosphate [extracellular space] → ADP [cytosol] + H+ [cytosol] + 2 Phosphate [cytosol]
   Genes: WP_028445437.1 and WP_028445438.1 and WP_028445439.1 and WP_034606451.1

37. Phosphate transport in/out via three Na+ symporter
   3 Sodium [extracellular space] + Phosphate [extracellular space] → 3 Sodium [cytosol] + Phosphate [cytosol]

38. L-proline transport via ABC system
   ATP [cytosol] + H2O [cytosol] + L-Proline [extracellular space] → ADP [cytosol] + H+ [cytosol] + Phosphate [cytosol] + L-Proline [cytosol]
   Genes: WP_028444941.1 and WP_034606085.1 and WP_051318737.1

39. Putrescine transport via ABC system, EC 3.6.3.31
   ATP [cytosol] + H2O [cytosol] + Putrescine [extracellular space] → ADP [cytosol] + H+ [cytosol] + Phosphate [cytosol] + Putrescine [cytosol]
   Genes: (WP_028445336.1 and WP_028445337.1 and WP_028445338.1 and WP_028445339.1) or (WP_028447572.1 and WP_028447573.1 and WP_028447574.1 and WP_028447575.1)

40. D-ribose transport via ABC system, EC 3.6.3.17
   ATP [cytosol] + H2O [cytosol] + D-Ribose [extracellular space] → ADP [cytosol] + H+ [cytosol] + Phosphate [cytosol] + D-Ribose [cytosol]
   Genes: WP_028446512.1 and WP_028447999.1 and WP_034607100.1

41. Sulfate transport in via proton symport
   H+ [extracellular space] + Sulfate [extracellular space] → H+ [cytosol] + Sulfate [cytosol]
   Genes: WP_084300416.1

42. Spermidine transport via ABC system, EC 3.6.3.31
   ATP [cytosol] + H2O [cytosol] + Spermidine [extracellular space] → ADP [cytosol] + H+ [cytosol] + Phosphate [cytosol] + Spermidine [cytosol]
   Genes: WP_028447572.1 and WP_028447573.1 and WP_028447574.1 and WP_028447575.1

43. Sulfur diffusion
   Sulfur [extracellular space] ⇌ Sulfur [cytosol]
   Genes: none (spontaneous)

44. Sulfate transport via ABC system, EC 3.6.3.25
   ATP [cytosol] + H2O [cytosol] + Sulfate [extracellular space] → ADP [cytosol] + H+ [cytosol] + Phosphate [cytosol] + Sulfate [cytosol]
   Genes: WP_028444516.1

45. Trehalose  transport via ABC system
   ATP [cytosol] + H2O [cytosol] + Trehalose [extracellular space] → ADP [cytosol] + H+ [cytosol] + Phosphate [cytosol] + Trehalose [cytosol]
   Genes: WP_028446512.1 and WP_028447999.1 and WP_034607100.1

46. Thiosulfate transport via ABC system, EC 3.6.3.25
   ATP [cytosol] + H2O [cytosol] + Thiosulfate [extracellular space] → ADP [cytosol] + H+ [cytosol] + Phosphate [cytosol] + Thiosulfate [cytosol]
   Genes: WP_028444516.1

47. Tetradecanoate transport via proton symport
   H+ [extracellular space] + Tetradecanoate (n-C14:0) [extracellular space] → H+ [cytosol] + Tetradecanoate (n-C14:0) [cytosol]
   Genes: WP_028444715.1

48. Uracil transport in via proton symport
   H+ [extracellular space] + Uracil [extracellular space] → H+ [cytosol] + Uracil [cytosol]
   Genes: WP_028446194.1

49. Xylotriose ABC transport
   ATP [cytosol] + H2O [cytosol] + Xylotriose [extracellular space] → ADP [cytosol] + H+ [cytosol] + Phosphate [cytosol] + Xylotriose [cytosol]

50. D-xylose transport via ABC system
   ATP [cytosol] + H2O [cytosol] + D-Xylose [extracellular space] → ADP [cytosol] + H+ [cytosol] + Phosphate [cytosol] + D-Xylose [cytosol]
   Genes: WP_028446512.1 and WP_028447999.1 and WP_034607100.1

51. Xylobiose ABC transport
   ATP [cytosol] + H2O [cytosol] + Xylobiose [extracellular space] → ADP [cytosol] + H+ [cytosol] + Phosphate [cytosol] + Xylobiose [cytosol]

Genes: WP_028445308.1, WP_034606353.1, WP_034606411.1, WP_028447635.1, WP_028444514.1, WP_028445559.1, WP_028445266.1, WP_028447308.1, WP_034607814.1, WP_051318829.1, WP_028445213.1, WP_028445869.1, WP_028444622.1, WP_028445892.1, WP_028447222.1, WP_028447223.1, WP_028446512.1, WP_028447999.1, WP_034607100.1, WP_028444715.1, WP_028444705.1, WP_034606931.1, WP_028446732.1, WP_028446733.1, WP_028446735.1, WP_051319111.1, WP_084300382.1, WP_034607437.1, WP_028445878.1, WP_028445879.1, WP_028445880.1, WP_028445675.1, WP_028447227.1, WP_028447908.1, WP_051319340.1, WP_028445437.1, WP_028445438.1, WP_028445439.1, WP_034606451.1, WP_028444941.1, WP_034606085.1, WP_051318737.1, WP_028445336.1, WP_028445337.1, WP_028445338.1, WP_028445339.1, WP_028447572.1, WP_028447573.1, WP_028447574.1, WP_028447575.1, WP_084300416.1, WP_028444516.1, WP_028446194.1